Organism: Medioppia subpectinata. Proteins placed by automatic annotation (unreviewed entries).

Sub-pathway: 5,6,7,8-tetrahydrofolate from 7,8-dihydrofolate
Step 1 of 1: dihydrofolate reductase (EC 1.5.1.3). Genes: OSB1V03_LOCUS21198 (A0A7R9QI70)
  (6S)-5,6,7,8-tetrahydrofolate + NADP(+) = 7,8-dihydrofolate + NADPH + H(+) [RHEA:15009]

Pathway: tetrahydrofolate biosynthesis (cofactor biosynthesis) in Medioppia subpectinata.
